Pathway: Amino sugar and nucleotide sugar metabolism - Mycolicibacterium duvalii
KEGG pathway mdu00520
Organism: Mycolicibacterium duvalii (Prokaryotes > Bacteria > Actinomycetota > Mycolicibacterium)
Genes are placed on KEGG's reference pathway by orthology. The organism may not use every step.
Only part of this genome's gene assignments is listed here.
Class: Metabolism > Glycan biosynthesis and metabolism

[UDP-MurNAc biosynthesis, Fru-6P => UDP-MurNAc (module M00995, complete in this genome)]
(1) D-Fructose 6-phosphate => D-Glucosamine 6-phosphate. L-Glutamine + D-Fructose 6-phosphate <=> L-Glutamate + D-Glucosamine 6-phosphate (R00768, EC 2.6.1.16). Catalysed by glutamine---fructose-6-phosphate transaminase (isomerizing): glmS_1 (MDUV_32910), glmS_2 (MDUV_49450).
(2) D-Glucosamine 6-phosphate <=> alpha-D-Glucosamine 1-phosphate. alpha-D-Glucosamine 1-phosphate <=> D-Glucosamine 6-phosphate (R02060, EC 5.4.2.10). Catalysed by phosphoglucosamine mutase: glmM (MDUV_32980).
(3) alpha-D-Glucosamine 1-phosphate => N-Acetyl-alpha-D-glucosamine 1-phosphate. Acetyl-CoA + alpha-D-Glucosamine 1-phosphate <=> CoA + N-Acetyl-alpha-D-glucosamine 1-phosphate (R05332, EC 2.3.1.157). Catalysed by bifunctional UDP-N-acetylglucosamine pyrophosphorylase / glucosamine-1-phosphate N-acetyltransferase: glmU (MDUV_53600).
(4) N-Acetyl-alpha-D-glucosamine 1-phosphate => UDP-N-acetyl-alpha-D-glucosamine. UTP + N-Acetyl-alpha-D-glucosamine 1-phosphate <=> Diphosphate + UDP-N-acetyl-alpha-D-glucosamine (R00416, EC 2.7.7.23). Catalysed by bifunctional UDP-N-acetylglucosamine pyrophosphorylase / glucosamine-1-phosphate N-acetyltransferase: glmU.
(5) UDP-N-acetyl-alpha-D-glucosamine => UDP-N-acetyl-3-(1-carboxyvinyl)-D-glucosamine. Phosphoenolpyruvate + UDP-N-acetyl-alpha-D-glucosamine <=> UDP-N-acetyl-3-(1-carboxyvinyl)-D-glucosamine + Orthophosphate (R00660, EC 2.5.1.7). Catalysed by UDP-N-acetylglucosamine 1-carboxyvinyltransferase: murA (MDUV_03440).
(6) UDP-N-acetyl-3-(1-carboxyvinyl)-D-glucosamine => UDP-N-acetylmuramate. UDP-N-acetylmuramate + NAD+ <=> UDP-N-acetyl-3-(1-carboxyvinyl)-D-glucosamine + NADH + H+ (R03191, EC 1.3.1.98). Catalysed by UDP-N-acetylmuramate dehydrogenase: murB (MDUV_37470). Alternatively: UDP-N-acetylmuramate + NADP+ <=> UDP-N-acetyl-3-(1-carboxyvinyl)-D-glucosamine + NADPH + H+ (R03192, EC 1.3.1.98). Catalysed by UDP-N-acetylmuramate dehydrogenase: murB.

[UDP-Glc biosynthesis, Glc => UDP-Glc (module M00549, complete in this genome)]
(1) alpha-D-Glucose => alpha-D-Glucose 6-phosphate. Reaction R01786 or R02189.
(2) alpha-D-Glucose 6-phosphate <=> D-Glucose 1-phosphate. D-Glucose 1-phosphate <=> alpha-D-Glucose 6-phosphate (R00959, EC 5.4.2.2). Catalysed by phosphoglucomutase: pgm (MDUV_25480).
(3) D-Glucose 1-phosphate <=> UDP-glucose. UTP + D-Glucose 1-phosphate <=> Diphosphate + UDP-glucose (R00289, EC 2.7.7.9). Catalysed by UTP--glucose-1-phosphate uridylyltransferase: galU (MDUV_53160).

[GDP-Man biosynthesis, Fru-6P => GDP-Man (module M01000, complete in this genome)]
(1) D-Fructose 6-phosphate <=> D-Mannose 6-phosphate. D-Mannose 6-phosphate <=> D-Fructose 6-phosphate (R00772, EC 5.3.1.8). Catalysed by mannose-6-phosphate isomerase: manA (MDUV_28010).
(2) D-Mannose 6-phosphate <=> D-Mannose 1-phosphate (R01818, EC 5.4.2.8). Catalysed by phosphomannomutase: MDUV_29780.
(3) D-Mannose 1-phosphate <=> GDP-mannose. Reaction R00885.

[Further reactions]
UDP-glucuronate <=> UDP-D-galacturonate (R01385, EC 5.1.3.6). Catalysed by UDP-glucuronate 4-epimerase: MDUV_04730, MDUV_28520.
UDP-alpha-D-galactose <=> UDP-alpha-D-galactofuranose (R00505, EC 5.4.99.9). Catalysed by UDP-galactopyranose mutase: glf (MDUV_45770).
alpha-D-Glucose 6-phosphate <=> beta-D-Fructose 6-phosphate (R02740, EC 5.3.1.9). Catalysed by glucose-6-phosphate isomerase: pgi (MDUV_52750).
alpha-D-Glucose 6-phosphate <=> D-Fructose 6-phosphate (R13199, EC 5.3.1.9). Catalysed by glucose-6-phosphate isomerase: pgi.
D-Glucose 1-phosphate <=> ADP-glucose. ATP + D-Glucose 1-phosphate <=> Diphosphate + ADP-glucose (R00948, EC 2.7.7.27). Catalysed by glucose-1-phosphate adenylyltransferase: glgC (MDUV_02160).
UDP-L-arabinose <=> UDP-L-arabinofuranose (R09009, EC 5.4.99.9). Catalysed by UDP-galactopyranose mutase: glf.

[Modules complete in this genome]
UDP-Glc biosynthesis, Glc => UDP-Glc (M00549)
UDP-GlcNAc biosynthesis, prokaryotes, Fru-6P => UDP-GlcNAc (M00909)
UDP-MurNAc biosynthesis, Fru-6P => UDP-MurNAc (M00995)
UDP-GlcA/GalA biosynthesis, UDP-Glc => UDP-GlcA => UDP-GalA (M00999)
UDP-Galf biosynthesis, UDP-Glc => UDP-Galf (M01004)
GDP-Man biosynthesis, Fru-6P => GDP-Man (M01000)
